Cationic antimicrobial peptide (CAMP) resistance - Jeotgalibaca porci
KEGG pathway jpo01503
Organism: Jeotgalibaca porci (Prokaryotes > Bacteria > Bacilli > Jeotgalibaca)
Genes are placed on KEGG's reference pathway by orthology. The organism may not use every step.
Class: Human Diseases > Drug resistance: antimicrobial

## Genes
  G7058_00425: SH3 domain-containing protein [K01448; EC 3.5.1.28]
